7,8-dihydroneopterin triphosphate biosynthesis in Aspergillus oryzae RIB40

Class: Cofactor biosynthesis. Proteins placed by automatic annotation (unreviewed entries).

Other members. Genes: AO090102000517 (Q2UA70), AO090001000235 (Q2UNT8)
